Myo-inositol biosynthesis

Organism: Marchantia polymorpha
Source: Plant Reactome R-MPO-1119378; GO: inositol biosynthetic process (GO:0006021)

Inferred computationally, by protein orthology, from the curated rice pathway; names of forms and residue numbers follow that pathway's proteins.

Part of: Secondary metabolism

Steps:

(1) Conversion of Glu-6P into Inositol-3P
Reaction: Glc6P => I3P
Compartment: cytosol
Catalysed by: Mp4g22450, inositol-3-phosphate synthase activity (EC 5.5.1.4)
Where:
  Glc6P = D-glucopyranose 6-phosphate
  I3P = 1D-myo-inositol 3-phosphate

Genes (1): Mp4g22450